A KEGG organism pathway
Organism: Chromobacterium rhizoryzae (Prokaryotes > Bacteria > Betaproteobacteria > Chromobacterium)
Genes are placed on KEGG's reference pathway by orthology. The organism may not use every step.

## Reactions
  Digalactosylceramide => Galactosylceramide. Digalactosylceramide + H2O <=> Galactosylceramide + D-Galactose (R04019, EC 3.2.1.22). Catalysed by alpha-galactosidase: D1345_10240.
  Gangliotriaosylceramide-II3 sulfate => Lactosylceramide sulfate. Gangliotriaosylceramide-II3 sulfate + H2O <=> Lactosylceramide sulfate + N-Acetyl-D-galactosamine (R12963, EC 3.2.1.52). Catalysed by hexosaminidase: D1345_06120.
  Globoside => alpha-D-Galactosyl-(1->4)-beta-D-galactosyl-(1->4)-beta-D-glucosyl-(1<->1)-ceramide. alpha-D-Galactosyl-(1->4)-beta-D-galactosyl-(1->4)-beta-D-glucosyl-(1<->1)-ceramide + N-Acetyl-D-galactosamine <=> Globoside + H2O (R04184, EC 3.2.1.52). Catalysed by hexosaminidase: D1345_06120.
  alpha-D-Galactosyl-(1->4)-beta-D-galactosyl-(1->4)-beta-D-glucosyl-(1<->1)-ceramide => Lactosylceramide. alpha-D-Galactosyl-(1->4)-beta-D-galactosyl-(1->4)-beta-D-glucosyl-(1<->1)-ceramide + H2O <=> D-Galactose + Lactosylceramide (R03618, EC 3.2.1.22). Catalysed by alpha-galactosidase: D1345_10240.
  N-Acetyl-D-galactosaminyl-(N-acetylneuraminyl)-D-galactosyl-D-glucosylceramide => GM3. N-Acetyl-D-galactosaminyl-(N-acetylneuraminyl)-D-galactosyl-D-glucosylceramide + H2O <=> GM3 + N-Acetyl-D-galactosamine (R04586, EC 3.2.1.52). Catalysed by hexosaminidase: D1345_06120.
  GA2 => Lactosylceramide. GA2 + H2O <=> Lactosylceramide + N-Acetyl-D-galactosamine (R03492, EC 3.2.1.52). Catalysed by hexosaminidase: D1345_06120.

This pathway is Sphingolipid metabolism - Chromobacterium rhizoryzae.
KEGG pathway crz00600
Class: Metabolism > Lipid metabolism
